Cyanoamino acid metabolism - Rubrivivax benzoatilyticus
KEGG pathway rbn00460
Organism: Rubrivivax benzoatilyticus (Prokaryotes > Bacteria > Betaproteobacteria > Rubrivivax)
The steps and any description are KEGG's general ones. This genome's genes are matched to them by orthology.
Class: Metabolism > Metabolism of other amino acids

Reactions:
L-Asparagine => L-Aspartate. L-Asparagine + H2O <=> L-Aspartate + Ammonia (R00485, EC 3.5.1.1). Catalysed by L-asparaginase: RBXJA2T_08370.
3-Cyano-L-alanine => gamma-Glutamyl-beta-cyanoalanine. 3-Cyano-L-alanine + L-Glutamate <=> gamma-Glutamyl-beta-cyanoalanine + H2O (R03970, EC 2.3.2.2). Catalysed by gamma-glutamyltranspeptidase / glutathione hydrolase: RBXJA2T_02020.
3-Aminopropiononitrile => gamma-Glutamyl-beta-aminopropiononitrile. 3-Aminopropiononitrile + L-Glutamate <=> gamma-Glutamyl-beta-aminopropiononitrile + H2O (R03971, EC 2.3.2.2). Catalysed by gamma-glutamyltranspeptidase / glutathione hydrolase: RBXJA2T_02020.
Glycine <=> L-Serine. 5,10-Methylenetetrahydrofolate + Glycine + H2O <=> Tetrahydrofolate + L-Serine (R00945, EC 2.1.2.1). Catalysed by glycine hydroxymethyltransferase: RBXJA2T_10991.

Compounds on the reference map, across all species:
Ammonia; Glycine; L-Aspartate; L-Serine; L-Phenylalanine; L-Tyrosine; L-Cysteine; L-Asparagine; L-Valine; Glutamate; L-Isoleucine; Formamide; Mandelonitrile; Prunasin; Hydrogen cyanide; Alanine; Linamarin; 3-Cyano-L-alanine; Acetone cyanohydrin; N-Hydroxy-L-tyrosine; (E)-2-Methylpropanal oxime; (S)-4-Hydroxymandelonitrile; (E)-4-Hydroxyphenylacetaldoxime; Dhurrin; 3-Aminopropiononitrile; gamma-Glutamyl-beta-cyanoalanine; alpha-Aminopropiononitrile; gamma-Amino-gamma-cyanobutanoate; gamma-Glutamyl-beta-aminopropiononitrile; Amygdalin; Lotaustralin; N,N-Dihydroxy-L-tyrosine; Phenylacetonitrile; (Z)-Phenylacetaldehyde oxime; (2R)-2-Hydroxy-2-methylbutanenitrile; (E)-2-Methylbutanal oxime; N-Hydroxy-L-phenylalanine; (E)-Phenylacetaldoxime; N,N-Dihydroxy-L-phenylalanine; N-Hydroxy-L-isoleucine; N,N-Dihydroxy-L-isoleucine; (Z)-2-Methylbutanal oxime; N-Hydroxy-L-valine; N,N-Dihydroxy-L-valine; (Z)-2-Methylpropanal oxime

Related pathways:
Alanine, aspartate and glutamate metabolism; Glycine, serine and threonine metabolism; Cysteine and methionine metabolism; Valine, leucine and isoleucine biosynthesis; Tyrosine metabolism; Phenylalanine metabolism; beta-Alanine metabolism; Selenocompound metabolism; D-Amino acid metabolism; Glutathione metabolism; Nitrogen metabolism
